Organism: Polymorphum gilvum SL003B-26A1. Proteins placed by automatic annotation (unreviewed entries).

Sub-pathway: IMP from 5-formamido-1-(5-phospho-D-ribosyl)imidazole-4-carboxamide
Step 1 of 1: IMP cyclohydrolase (EC 3.5.4.10); phosphoribosylaminoimidazolecarboxamide formyltransferase (EC 2.1.2.3). Genes: purH (SL003B_0148, F2IZG4)
  IMP + H2O = 5-formamido-1-(5-phospho-D-ribosyl)imidazole-4-carboxamide [RHEA:18445]
  (6R)-10-formyltetrahydrofolate + 5-amino-1-(5-phospho-beta-D-ribosyl)imidazole-4-carboxamide = 5-formamido-1-(5-phospho-D-ribosyl)imidazole-4-carboxamide + (6S)-5,6,7,8-tetrahydrofolate [RHEA:22192]

Sub-pathway: N(1)-(5-phospho-D-ribosyl)glycinamide from 5-phospho-alpha-D-ribose 1-diphosphate
Step 1 of 2: amidophosphoribosyltransferase (EC 2.4.2.14). Genes: purF (SL003B_2414, F2J1N8)
  5-phospho-beta-D-ribosylamine + L-glutamate + diphosphate = 5-phospho-alpha-D-ribose 1-diphosphate + L-glutamine + H2O [RHEA:14905]

Sub-pathway: N(2)-formyl-N(1)-(5-phospho-D-ribosyl)glycinamide from N(1)-(5-phospho-D-ribosyl)glycinamide (10-formyl THF route)
Step 1 of 1: phosphoribosylglycinamide formyltransferase 1 (EC 2.1.2.2). Genes: purN (SL003B_2384, F2J1K8)
  N(1)-(5-phospho-beta-D-ribosyl)glycinamide + (6R)-10-formyltetrahydrofolate = N(2)-formyl-N(1)-(5-phospho-beta-D-ribosyl)glycinamide + (6S)-5,6,7,8-tetrahydrofolate + H(+) [RHEA:15053]

Sub-pathway: 5-amino-1-(5-phospho-D-ribosyl)imidazole from N(2)-formyl-N(1)-(5-phospho-D-ribosyl)glycinamide
Step 1 of 2: phosphoribosylformylglycinamidine synthase (EC 6.3.5.3). Genes: purL (SL003B_1576, F2J478), purS (SL003B_1581, F2J483)
  N(2)-formyl-N(1)-(5-phospho-beta-D-ribosyl)glycinamide + L-glutamine + ATP + H2O = 2-formamido-N(1)-(5-O-phospho-beta-D-ribosyl)acetamidine + L-glutamate + ADP + phosphate + H(+) [RHEA:17129]
Step 1 of 2: phosphoribosylformylglycinamidine synthase (EC 6.3.5.3); glutaminase (EC 3.5.1.2). Genes: purQ (SL003B_1580, F2J482)
  N(2)-formyl-N(1)-(5-phospho-beta-D-ribosyl)glycinamide + L-glutamine + ATP + H2O = 2-formamido-N(1)-(5-O-phospho-beta-D-ribosyl)acetamidine + L-glutamate + ADP + phosphate + H(+) [RHEA:17129]
  L-glutamine + H2O = L-glutamate + NH4(+) [RHEA:15889]
Step 2 of 2: phosphoribosylformylglycinamidine cyclo-ligase (EC 6.3.3.1). Genes: purM (SL003B_2383, F2J1K7)
  2-formamido-N(1)-(5-O-phospho-beta-D-ribosyl)acetamidine + ATP = 5-amino-1-(5-phospho-beta-D-ribosyl)imidazole + ADP + phosphate + H(+) [RHEA:23032]

Sub-pathway: 5-amino-1-(5-phospho-D-ribosyl)imidazole-4-carboxylate from 5-amino-1-(5-phospho-D-ribosyl)imidazole (N5-CAIR route)
Step 1 of 2: 5-(carboxyamino)imidazole ribonucleotide synthase (EC 6.3.4.18). Genes: purK (SL003B_0883, F2IX21)
  5-amino-1-(5-phospho-beta-D-ribosyl)imidazole + hydrogencarbonate + ATP = 5-carboxyamino-1-(5-phospho-D-ribosyl)imidazole + ADP + phosphate + 2 H(+) [RHEA:19317]
Step 2 of 2: 5-(carboxyamino)imidazole ribonucleotide mutase (EC 5.4.99.18). Genes: purE (SL003B_0884, F2IX22)
  5-carboxyamino-1-(5-phospho-D-ribosyl)imidazole + H(+) = 5-amino-1-(5-phospho-D-ribosyl)imidazole-4-carboxylate [RHEA:13193]

Sub-pathway: 5-amino-1-(5-phospho-D-ribosyl)imidazole-4-carboxamide from 5-amino-1-(5-phospho-D-ribosyl)imidazole-4-carboxylate
Step 1 of 2: phosphoribosylaminoimidazolesuccinocarboxamide synthase (EC 6.3.2.6). Genes: purC (SL003B_1582, F2J484)
  5-amino-1-(5-phospho-D-ribosyl)imidazole-4-carboxylate + L-aspartate + ATP = (2S)-2-[5-amino-1-(5-phospho-beta-D-ribosyl)imidazole-4-carboxamido]succinate + ADP + phosphate + 2 H(+) [RHEA:22628]
Step 2 of 2: adenylosuccinate lyase (EC 4.3.2.2). Genes: SL003B_1588 (F2J4X4)
  N(6)-(1,2-dicarboxyethyl)-AMP = fumarate + AMP [RHEA:16853]
  (2S)-2-[5-amino-1-(5-phospho-beta-D-ribosyl)imidazole-4-carboxamido]succinate = 5-amino-1-(5-phospho-beta-D-ribosyl)imidazole-4-carboxamide + fumarate [RHEA:23920]

Sub-pathway: formate from 10-formyl-5,6,7,8-tetrahydrofolate
Step 1 of 1: formyltetrahydrofolate deformylase (EC 3.5.1.10). Genes: purU (SL003B_0590, F2J4T1)
  (6R)-10-formyltetrahydrofolate + H2O = (6S)-5,6,7,8-tetrahydrofolate + formate + H(+) [RHEA:19833]

Not placed at a step:
Other members. Genes: SL003B_3420 (F2J007)

Pathway: IMP biosynthesis via de novo pathway (purine metabolism) in Polymorphum gilvum SL003B-26A1.
